# Bacterial chemotaxis - Salinivibrio costicola
KEGG pathway scot02030
Organism: Salinivibrio costicola (Prokaryotes > Bacteria > other Gammaproteobacteria > Salinivibrio)
Genes are placed on KEGG's reference pathway by orthology. The organism may not use every step.
Class: Cellular Processes > Cell motility

## Interactions and regulation (reference wiring, genes placed by orthology)
Key: -> activation, -| inhibition, => induced expression, =| repressed expression, --- binding, -+- dissociation, ..> indirect effect, -/- lost interaction, ... state change.
HBA18_10170 [cheA]/HBA18_02565 [cheA] -> cheY/HBA18_02560 [cheY]; HBA18_10165 [cheB]/HBA18_02595 [cheB]; HBA18_10395 [cheV] group (HBA18_10395 [cheV], HBA18_15220 [cheV], HBA18_15405 [cheV], HBA18_15410 [cheV]) (phosphorylation)
HBA18_10165 [cheB]/HBA18_02595 [cheB] -> HBA18_09455 [mcp] group (HBA18_09455 [mcp], HBA18_11675 [mcp], HBA18_12045 [mcp], HBA18_12305 [mcp], HBA18_12310 [mcp], HBA18_13980 [mcp], HBA18_14500 [mcp], HBA18_14740 [mcp], HBA18_14985 [mcp], HBA18_15560 [mcp], HBA18_16095 [mcp], HBA18_16450 [mcp], HBA18_16520 [mcp], HBA18_16660 [mcp], HBA18_00350 [mcp], HBA18_02400 [mcp], HBA18_02580 [mcp], HBA18_02600 [mcp], HBA18_02870 [mcp], HBA18_04455 [mcp], HBA18_04520 [mcp], HBA18_04660 [mcp], HBA18_05720 [mcp], HBA18_06010 [mcp], HBA18_06585 [mcp], HBA18_07530 [mcp], HBA18_07915 [mcp], HBA18_08090 [mcp], HBA18_08105 [mcp], HBA18_08375 [mcp]); HBA18_07930 [aer] (demethylation, inhibition)
HBA18_07930 [aer] -> the complex of HBA18_10150 [cheW] group (HBA18_10150 [cheW], HBA18_10155 [cheW], HBA18_02570 [cheW], HBA18_02575 [cheW]) + HBA18_10170 [cheA]/HBA18_02565 [cheA]
HBA18_09455 [mcp] group -> the complex of HBA18_10150 [cheW] group + HBA18_10170 [cheA]/HBA18_02565 [cheA]
cheY/HBA18_02560 [cheY] ..> the complex of fliN + fliM + fliG
the complex of fliN + fliM + fliG ..> the complex of pomA + HBA18_03710 [motB]
HBA18_02590 [cheD] -> HBA18_09455 [mcp] group; HBA18_07930 [aer]
HBA18_10390 [cheR]/HBA18_02585 [cheR] -> HBA18_09455 [mcp] group; HBA18_07930 [aer] (methylation, inhibition)
HBA18_10175 [cheZ] -| cheY/HBA18_02560 [cheY] (dephosphorylation)
HBA18_12125 [cheX] -| cheY/HBA18_02560 [cheY] (dephosphorylation)
fliN -| cheY/HBA18_02560 [cheY] (dephosphorylation)
Maltose -> malE
D-Ribose -> rbsB

## Genes
HBA18_09455: methyl-accepting chemotaxis protein [K03406]
HBA18_11675: methyl-accepting chemotaxis protein [K03406]
HBA18_12045: methyl-accepting chemotaxis protein [K03406]
HBA18_12305: methyl-accepting chemotaxis protein [K03406]
HBA18_12310: methyl-accepting chemotaxis protein [K03406]
HBA18_13980: PAS domain S-box protein [K03406]
HBA18_14500: methyl-accepting chemotaxis protein [K03406]
HBA18_14740: methyl-accepting chemotaxis protein [K03406]
HBA18_14985: methyl-accepting chemotaxis protein [K03406]
HBA18_15560: chemotaxis protein [K03406]
HBA18_16095: HAMP domain-containing protein [K03406]
HBA18_16450: methyl-accepting chemotaxis protein [K03406]
HBA18_16520: methyl-accepting chemotaxis protein [K03406]
HBA18_16660: PAS domain S-box protein [K03406]
HBA18_00350: methyl-accepting chemotaxis protein [K03406]
HBA18_02400: methyl-accepting chemotaxis protein [K03406]
HBA18_02580: PAS domain-containing protein [K03406]
HBA18_02600: methyl-accepting chemotaxis protein [K03406]
HBA18_02870: methyl-accepting chemotaxis protein [K03406]
HBA18_04455: methyl-accepting chemotaxis protein [K03406]
HBA18_04520: HAMP domain-containing protein [K03406]
HBA18_04660: PAS domain S-box protein [K03406]
HBA18_05720: methyl-accepting chemotaxis protein [K03406]
HBA18_06010: methyl-accepting chemotaxis protein [K03406]
HBA18_06585: HAMP domain-containing protein [K03406]
HBA18_07530: methyl-accepting chemotaxis protein [K03406]
HBA18_07915: methyl-accepting chemotaxis protein [K03406]
HBA18_08090: methyl-accepting chemotaxis protein [K03406]
HBA18_08105: methyl-accepting chemotaxis protein [K03406]
HBA18_08375: methyl-accepting chemotaxis protein [K03406]
HBA18_07930: methyl-accepting chemotaxis protein [K03776]
malE (HBA18_13625): maltose/maltodextrin ABC transporter substrate-binding protein MalE [K10108]
rbsB (HBA18_08885): ribose ABC transporter substrate-binding protein RbsB [K10439]
HBA18_10170: chemotaxis protein CheA [K03407; EC 2.7.13.3]
HBA18_02565: chemotaxis protein CheA [K03407; EC 2.7.13.3]
HBA18_10150: chemotaxis protein CheW [K03408]
HBA18_10155: chemotaxis protein CheW [K03408]
HBA18_02570: purine-binding chemotaxis protein CheW [K03408]
HBA18_02575: purine-binding chemotaxis protein CheW [K03408]
cheY (HBA18_10180): chemotaxis protein CheY [K03413]
HBA18_02560: response regulator [K03413]
HBA18_10175: protein phosphatase CheZ [K03414]
HBA18_12125: chemotaxis protein CheX [K03409]
HBA18_10165: chemotaxis response regulator protein-glutamate methylesterase [K03412; EC 3.1.1.61, 3.5.1.44]
HBA18_02595: chemotaxis response regulator protein-glutamate methylesterase [K03412; EC 3.1.1.61, 3.5.1.44]
HBA18_10395: chemotaxis protein CheV [K03415]
HBA18_15220: chemotaxis protein CheV [K03415]
HBA18_15405: chemotaxis protein CheV [K03415]
HBA18_15410: chemotaxis protein CheV [K03415]
HBA18_02590: chemotaxis protein CheD [K03411; EC 3.5.1.44]
HBA18_10390: protein-glutamate O-methyltransferase [K00575; EC 2.1.1.80]
HBA18_02585: protein-glutamate O-methyltransferase CheR [K00575; EC 2.1.1.80]
fliG (HBA18_10265): flagellar motor switch protein FliG [K02410]
fliM (HBA18_10235): flagellar motor switch protein FliM [K02416]
fliN (HBA18_10230): flagellar motor switch protein FliN [K02417]
pomA (HBA18_03705): flagellar motor protein PomA [K02556]
HBA18_03710: flagellar motor protein MotB [K02557]
